Organism: Solanum lycopersicum
Source: MapMan bin assignment (PLAZA 5.0)

Component CAP-D2B (1):
Solyc12g099510.3

Component CAP-G2 (1):
- LOC101264796 (uncharacterized LOC101264796)

Component CAP-H2 (1):
- LOC101264194 (condensin-2 complex subunit H2)

MapMan bin: Cell cycle organisation > mitosis and meiosis > chromatin condensation > condensin II complex
Identifier: 13.3.1.3
Parent bin: Cell cycle organisation > mitosis and meiosis > chromatin condensation
Child terms with annotated genes: Cell cycle organisation > mitosis and meiosis > chromatin condensation > condensin II complex > component CAP-D2B (1); Cell cycle organisation > mitosis and meiosis > chromatin condensation > condensin II complex > component CAP-G2 (1); Cell cycle organisation > mitosis and meiosis > chromatin condensation > condensin II complex > component CAP-H2 (1)
